A KEGG organism pathway
Organism: Paraburkholderia phymatum (Prokaryotes > Bacteria > Betaproteobacteria > Paraburkholderia)
Derived from the reference map by orthology, which does not show that the pathway is active here.

## Interactions and regulation (reference wiring, genes placed by orthology)
- Bphy_1458 [iscS] activates Bphy_3952 [TST]/Bphy_6245 [TST].
- Bphy_1458 [iscS] activates Bphy_1593 [tusA].
- Bphy_0934 [moaD] binds Bphy_0263 [moeB].
- Bphy_0934 [moaD] activates Bphy_0935 [MOCS2B].
- Bphy_1458 [iscS] activates Bphy_0263 [moeB].

## Genes
- Bphy_1458: cysteine desulfurase IscS [K04487; EC 2.8.1.7]
- Bphy_3952: Rhodanese domain protein [K01011; EC 2.8.1.1, 2.8.1.2]
- Bphy_6245: Rhodanese domain protein [K01011; EC 2.8.1.1, 2.8.1.2]
- Bphy_1593: SirA family protein [K04085; EC 2.8.1.-]
- Bphy_2545: tRNA (5-methylaminomethyl-2-thiouridylate)-methyltransferase [K00566; EC 2.8.1.13]
- Bphy_0935: molybdopterin biosynthesis MoaE protein [K03635; EC 2.8.1.12]
- Bphy_0817: molybdenum cofactor biosynthesis protein A [K03639; EC 4.1.99.22]
- Bphy_0934: molybdopterin converting factor, subunit 1 [K03636]
- Bphy_0263: UBA/THIF-type NAD/FAD binding protein [K21029; EC 2.7.7.80]
- Bphy_0449: molybdenum cofactor biosynthesis protein C [K03637; EC 4.6.1.17]
- Bphy_0779: molybdenum cofactor synthesis domain protein [K03831; EC 2.7.7.75]
- Bphy_5168: hypothetical protein [K03831; EC 2.7.7.75]
- Bphy_2773: thiamine biosynthesis protein ThiS [K03154]

This pathway is Sulfur relay system - Paraburkholderia phymatum.
KEGG pathway bph04122
Class: Genetic Information Processing > Folding, sorting and degradation
